Fatty acid beta-oxidation in Acinetobacter variabilis

Class: Lipid metabolism. Proteins placed by automatic annotation (unreviewed entries).

Member: long-chain-acyl-CoA dehydrogenase (EC 1.3.8.8); medium-chain acyl-CoA dehydrogenase (EC 1.3.8.7). Genes: F969_01622 (N8VIQ6)
  a long-chain 2,3-saturated fatty acyl-CoA + oxidized [electron-transfer flavoprotein] + H(+) = a long-chain (2E)-enoyl-CoA + reduced [electron-transfer flavoprotein] [RHEA:17721]
  a medium-chain 2,3-saturated fatty acyl-CoA + oxidized [electron-transfer flavoprotein] + H(+) = a medium-chain (2E)-enoyl-CoA + reduced [electron-transfer flavoprotein] [RHEA:14477]
Member: acetyl-CoA C-acyltransferase (EC 2.3.1.16). Genes: fadA (F969_00947, N8WXS9)
  an acyl-CoA + acetyl-CoA = a 3-oxoacyl-CoA + CoA [RHEA:21564]
Member: 3-hydroxyacyl-CoA dehydrogenase (EC 1.1.1.35). Genes: F969_00948 (N8WT44), F969_02978 (N8WTB3)
  a (3S)-3-hydroxyacyl-CoA + NAD(+) = a 3-oxoacyl-CoA + NADH + H(+) [RHEA:22432]
